MapMan bin: Nutrient uptake > metal homeostasis > iron > regulation > bHLH-IVa-class iron homeostasis regulator
Species: Populus trichocarpa
Database: MapMan bin assignment (PLAZA 5.0)
Identifier: 25.4.2.1.7
Parent bin: Nutrient uptake > metal homeostasis > iron > regulation

Genes assigned to this bin (4):
- LOC7470776 (transcription factor bHLH18)
- LOC7465543 (transcription factor bHLH18)
- LOC7480433 (transcription factor bHLH25)
- LOC7469672 (transcription factor bHLH18)
